A KEGG organism pathway
Organism: Parastagonospora nodorum (Eukaryotes > Fungi > Ascomycetes > Dothideomycetes)
Projected from a reference pathway through KEGG orthologs, so not all of it need apply to this organism.

Reactions
- 18-Hydroxyoleate => 9,10-Epoxy-18-hydroxystearate. 18-Hydroxyoleate + Lipid hydroperoxide <=> 9,10-Epoxy-18-hydroxystearate + Alcohol (R09463, EC 1.11.2.3). Catalysed by peroxygenase: SNOG_10114, SNOG_14876.
- (9Z)-Octadecenoic acid => 9,10-Epoxystearate. (9Z)-Octadecenoic acid + Lipid hydroperoxide <=> 9,10-Epoxystearate + Alcohol (R09462, EC 1.11.2.3). Catalysed by peroxygenase: SNOG_10114, SNOG_14876.

This pathway is Cutin, suberine and wax biosynthesis - Parastagonospora nodorum.
KEGG pathway pno00073
Class: Metabolism > Lipid metabolism
